DNA replication in Stachybotrys chartarum IBT 7711

Class: Genetic information processing. Proteins placed by automatic annotation (unreviewed entries).

Member: ribonucleoside-diphosphate reductase (EC 1.17.4.1). Genes: S7711_05956 (A0A084AQ49)
  a 2'-deoxyribonucleoside 5'-diphosphate + [thioredoxin]-disulfide + H2O = a ribonucleoside 5'-diphosphate + [thioredoxin]-dithiol [RHEA:23252]
